Glycerol degradation via glycerol kinase pathway in Roseateles toxinivorans

Class: Polyol metabolism. Proteins placed by automatic annotation (unreviewed entries).

Sub-pathway: sn-glycerol 3-phosphate from glycerol
Step 1 of 1: glycerol kinase (EC 2.7.1.30). Genes: glpK (DES47_11137, A0A4R6QG98)
  glycerol + ATP = sn-glycerol 3-phosphate + ADP + H(+) [RHEA:21644]
